Oxidative phosphorylation in Bacillus infantis NRRL B-14911

Class: Energy metabolism. Proteins placed by automatic annotation (unreviewed entries).

Member: cytochrome-c oxidase (EC 7.1.1.9). Genes: N288_08960 (U5L8L9)
  4 Fe(II)-[cytochrome c] + O2 + 8 H(+)(in) = 4 Fe(III)-[cytochrome c] + 2 H2O + 4 H(+)(out) [RHEA:11436]
Member. Genes: N288_20245 (U5LH38)
  2 a quinol + O2 = 2 a quinone + 2 H2O [RHEA:55376]
